Nitrogen metabolism in Alkalispirochaeta alkalica DSM 8900
Subsystem of EMBL GEMs Alkalispirochaeta alkalica DSM 8900, a genome-scale metabolic model of Alkalispirochaeta alkalica DSM 8900. It holds 5 reactions and 2 genes.
The model file names no subsystems; reactions are grouped by the subsystem or pathway that their identifiers have in BiGG, VMH, KEGG or MetaCyc, so a group may be only a fragment of its pathway.

1. Allantoinase (ALLTN), EC 3.5.2.5
   Allantoin + H2O -> Allantoate + H+  (cytosol)
   Genes: WP_018526715.1

2. Carbamate kinase (CBMKr), EC 2.7.2.2
   ATP + CO2 + Ammonium <-> ADP + Carbamoyl phosphate + 2 H+  (cytosol)
   Genes: WP_018527615.1

3. Nitrite Reductase (Ubiquinole-8, periplasm) (NTRIR3pp)
   3 Ubiquinol-8 [cytosol] + 2 H+ [periplasm] + Nitrite [periplasm] -> 3 Ubiquinone-8 [cytosol] + 2 H2O [periplasm] + Ammonium [periplasm]

4. Nitrite Reductase (Menaquinole-8, periplasm) (NTRIR4pp)
   3 Menaquinol 8 [cytosol] + 2 H+ [periplasm] + Nitrite [periplasm] -> 3 Menaquinone 8 [cytosol] + 2 H2O [periplasm] + Ammonium [periplasm]

5. Ureidoglycolate hydrolase (UGLYCH), EC 3.5.3.19
   2 H+ + H2O + (-)-Ureidoglycolate -> CO2 + Glyoxylate + 2 Ammonium  (cytosol)